Protein export - Cyanothece sp. PCC 7425
KEGG pathway cyn03060
Organism: Cyanothece sp. PCC 7425 (Prokaryotes > Bacteria > Cyanobacteriota > Cyanothece)
Projected from a reference pathway through KEGG orthologs, so not all of it need apply to this organism.
Class: Genetic Information Processing > Folding, sorting and degradation

[Genes]
  Cyan7425_1310: preprotein translocase, SecY subunit [K03076]
  Cyan7425_4015: preprotein translocase, SecE subunit [K03073]
  Cyan7425_4039: preprotein translocase, SecG subunit [K03075]
  Cyan7425_5128: protein-export membrane protein SecD [K03072]
  Cyan7425_5129: protein-export membrane protein SecF [K03074]
  Cyan7425_5265: 60 kDa inner membrane insertion protein [K03217]
  Cyan7425_3658: preprotein translocase, SecA subunit [K03070; EC 7.4.2.8]
  Cyan7425_4020: signal recognition particle protein [K03106; EC 3.6.5.4]
  ffs (Cyan7425_R0038): SRP RNA; RNA component of signal recognitionparti cle [K01983]
  Cyan7425_2324: signal recognition particle-docking protein FtsY [K03110]
  Cyan7425_2956: arsenite-activated ATPase ArsA [K01551; EC 7.3.2.7, 7.3.-.-]
  Cyan7425_3515: twin-arginine translocation protein, TatA/E family subunit [K03116]
  Cyan7425_4849: sec-independent translocation protein mttA/Hcf106 [K03116]
  Cyan7425_1429: Sec-independent protein translocase, TatC subunit [K03118]
  Cyan7425_1661: signal peptidase I [K03100; EC 3.4.21.89]
  Cyan7425_4839: signal peptidase I [K03100; EC 3.4.21.89]
  Cyan7425_4193: lipoprotein signal peptidase [K03101; EC 3.4.23.36]
